Protein lipoylation via endogenous pathway in Kumtagia ephedrae

Class: Protein modification. Proteins placed by automatic annotation (unreviewed entries).

Sub-pathway: protein N(6)-(lipoyl)lysine from octanoyl-[acyl-carrier-protein]
Step 1 of 2: lipoyl(octanoyl) transferase (EC 2.3.1.181). Genes: lipB (C7I84_27390, A0A2P7RME6)
  octanoyl-[ACP] + L-lysyl-[protein] = N(6)-octanoyl-L-lysyl-[protein] + holo-[ACP] + H(+) [RHEA:17665]
Step 2 of 2: lipoyl synthase (EC 2.8.1.8). Genes: lipA (C7I84_05290, A0A2P7SPH8)
  [[Fe-S] cluster scaffold protein carrying a second [4Fe-4S](2+) cluster] + N(6)-octanoyl-L-lysyl-[protein] + 2 oxidized [2Fe-2S]-[ferredoxin] + 2 S-adenosyl-L-methionine + 4 H(+) = [[Fe-S] cluster scaffold protein] + N(6)-[(R)-dihydrolipoyl]-L-lysyl-[protein] + 4 Fe(3+) + 2 hydrogen sulfide + 2 5'-deoxyadenosine + 2 L-methionine + 2 reduced [2Fe-2S]-[ferredoxin] [RHEA:16585]
